Solute transport > carrier-mediated transport > plastidial iron permease (PIC1)
Arabidopsis thaliana, MapMan bin assignment (PLAZA 5.0)

Identifier: 24.2.24
Parent bin: Solute transport > carrier-mediated transport

Genes assigned to this bin (1):
- TIC21 (translocon at inner membrane of chloroplasts 21)
